Lj4g3v1450980 targets (part 2 of 2)
Lotus japonicus, PlantRegMap

Method: promoter motif matches that lie in conserved elements or pass the FunTFBS conservation filter

Targets with a motif in a conserved element, continued:
Lj0g3v0293009, Lj0g3v0293179, Lj0g3v0293269, Lj0g3v0293369, Lj0g3v0293699, Lj0g3v0293719, Lj0g3v0293939, Lj0g3v0294099, Lj0g3v0294249, Lj0g3v0294629, Lj0g3v0294639, Lj0g3v0294899, Lj0g3v0294909, Lj0g3v0294919, Lj0g3v0294939, Lj0g3v0295439, Lj0g3v0295569, Lj0g3v0295699, Lj0g3v0295939, Lj0g3v0295989, Lj0g3v0296139, Lj0g3v0296389, Lj0g3v0296559, Lj0g3v0296569, Lj0g3v0296689,
Lj0g3v0296899, Lj0g3v0296909, Lj0g3v0296959, Lj0g3v0296999, Lj0g3v0297079, Lj0g3v0297359, Lj0g3v0297499, Lj0g3v0297649, Lj0g3v0297899, Lj0g3v0298129, Lj0g3v0298139, Lj0g3v0298169, Lj0g3v0298239, Lj0g3v0298359, Lj0g3v0298439, Lj0g3v0298479, Lj0g3v0298609, Lj0g3v0298629, Lj0g3v0298709, Lj0g3v0298719, Lj0g3v0298919, Lj0g3v0298999, Lj0g3v0299059, Lj0g3v0299739, Lj0g3v0300169,
Lj0g3v0300389, Lj0g3v0300489, Lj0g3v0300499, Lj0g3v0300579, Lj0g3v0300819, Lj0g3v0301019, Lj0g3v0301029, Lj0g3v0301189, Lj0g3v0301199, Lj0g3v0301209, Lj0g3v0301389, Lj0g3v0301489, Lj0g3v0301509, Lj0g3v0301759, Lj0g3v0301769, Lj0g3v0301919, Lj0g3v0302159, Lj0g3v0302249, Lj0g3v0302389, Lj0g3v0302819, Lj0g3v0302939, Lj0g3v0302969, Lj0g3v0303149, Lj0g3v0303309, Lj0g3v0303449,
Lj0g3v0303459, Lj0g3v0303529, Lj0g3v0303629, Lj0g3v0303669, Lj0g3v0303799, Lj0g3v0303909, Lj0g3v0304009, Lj0g3v0304019, Lj0g3v0304179, Lj0g3v0304189, Lj0g3v0304399, Lj0g3v0304499, Lj0g3v0304809, Lj0g3v0304819, Lj0g3v0304829, Lj0g3v0304839, Lj0g3v0304859, Lj0g3v0304939, Lj0g3v0305159, Lj0g3v0305169, Lj0g3v0305209, Lj0g3v0305259, Lj0g3v0305319, Lj0g3v0305379, Lj0g3v0305509,
Lj0g3v0305959, Lj0g3v0306019, Lj0g3v0306099, Lj0g3v0306379, Lj0g3v0306429, Lj0g3v0306549, Lj0g3v0306749, Lj0g3v0306759, Lj0g3v0306839, Lj0g3v0306889, Lj0g3v0307059, Lj0g3v0307189, Lj0g3v0307199, Lj0g3v0307209, Lj0g3v0307269, Lj0g3v0307319, Lj0g3v0307579, Lj0g3v0307679, Lj0g3v0307689, Lj0g3v0307739, Lj0g3v0307799, Lj0g3v0307829, Lj0g3v0308019, Lj0g3v0308069, Lj0g3v0308149,
Lj0g3v0308239, Lj0g3v0308289, Lj0g3v0308639, Lj0g3v0308759, Lj0g3v0308819, Lj0g3v0308949, Lj0g3v0308969, Lj0g3v0309029, Lj0g3v0309129, Lj0g3v0309139, Lj0g3v0309179, Lj0g3v0309209, Lj0g3v0309229, Lj0g3v0309259, Lj0g3v0309269, Lj0g3v0309279, Lj0g3v0309319, Lj0g3v0309329, Lj0g3v0309399, Lj0g3v0309459, Lj0g3v0309479, Lj0g3v0309719, Lj0g3v0309729, Lj0g3v0309989, Lj0g3v0310099,
Lj0g3v0310369, Lj0g3v0310379, Lj0g3v0310389, Lj0g3v0310409, Lj0g3v0310449, Lj0g3v0310559, Lj0g3v0310569, Lj0g3v0311069, Lj0g3v0311089, Lj0g3v0311279, Lj0g3v0311369, Lj0g3v0311429, Lj0g3v0311649, Lj0g3v0312169, Lj0g3v0312179, Lj0g3v0312529, Lj0g3v0312759, Lj0g3v0312819, Lj0g3v0313279, Lj0g3v0313399, Lj0g3v0313419, Lj0g3v0313589, Lj0g3v0313599, Lj0g3v0314129, Lj0g3v0314599,
Lj0g3v0314659, Lj0g3v0314689, Lj0g3v0314709, Lj0g3v0314949, Lj0g3v0315129, Lj0g3v0315159, Lj0g3v0315169, Lj0g3v0315259, Lj0g3v0315279, Lj0g3v0315369, Lj0g3v0315469, Lj0g3v0315479, Lj0g3v0315489, Lj0g3v0315829, Lj0g3v0316139, Lj0g3v0316199, Lj0g3v0316499, Lj0g3v0316509, Lj0g3v0316669, Lj0g3v0316779, Lj0g3v0316799, Lj0g3v0316889, Lj0g3v0317069, Lj0g3v0317239, Lj0g3v0317349,
Lj0g3v0317359, Lj0g3v0317369, Lj0g3v0317409, Lj0g3v0317589, Lj0g3v0317609, Lj0g3v0317759, Lj0g3v0317809, Lj0g3v0317959, Lj0g3v0317969, Lj0g3v0317989, Lj0g3v0317999, Lj0g3v0318009, Lj0g3v0318059, Lj0g3v0318069, Lj0g3v0318329, Lj0g3v0318459, Lj0g3v0318469, Lj0g3v0318559, Lj0g3v0318599, Lj0g3v0318629, Lj0g3v0318939, Lj0g3v0319049, Lj0g3v0319089, Lj0g3v0319429, Lj0g3v0319489,
Lj0g3v0319539, Lj0g3v0319629, Lj0g3v0319919, Lj0g3v0320259, Lj0g3v0320529, Lj0g3v0321089, Lj0g3v0321229, Lj0g3v0321519, Lj0g3v0321659, Lj0g3v0321779, Lj0g3v0321799, Lj0g3v0321899, Lj0g3v0321949, Lj0g3v0321969, Lj0g3v0322009, Lj0g3v0322179, Lj0g3v0322289, Lj0g3v0322359, Lj0g3v0322499, Lj0g3v0322509, Lj0g3v0322729, Lj0g3v0322829, Lj0g3v0322839, Lj0g3v0322919, Lj0g3v0323049,
Lj0g3v0323059, Lj0g3v0323129, Lj0g3v0323209, Lj0g3v0323309, Lj0g3v0323349, Lj0g3v0323749, Lj0g3v0323949, Lj0g3v0323989, Lj0g3v0324049, Lj0g3v0324159, Lj0g3v0324179, Lj0g3v0324229, Lj0g3v0324419, Lj0g3v0324429, Lj0g3v0324689, Lj0g3v0324829, Lj0g3v0324839, Lj0g3v0324859, Lj0g3v0324869, Lj0g3v0324909, Lj0g3v0324919, Lj0g3v0324929, Lj0g3v0324989, Lj0g3v0325019, Lj0g3v0325069,
Lj0g3v0325189, Lj0g3v0325199, Lj0g3v0325369, Lj0g3v0325429, Lj0g3v0325519, Lj0g3v0325569, Lj0g3v0325669, Lj0g3v0325849, Lj0g3v0325909, Lj0g3v0326029, Lj0g3v0326099, Lj0g3v0326279, Lj0g3v0326359, Lj0g3v0326559, Lj0g3v0326609, Lj0g3v0326639, Lj0g3v0326699, Lj0g3v0326759, Lj0g3v0326769, Lj0g3v0327319, Lj0g3v0327469, Lj0g3v0327529, Lj0g3v0327579, Lj0g3v0327669, Lj0g3v0327689,
Lj0g3v0327719, Lj0g3v0327759, Lj0g3v0328139, Lj0g3v0328209, Lj0g3v0328389, Lj0g3v0328429, Lj0g3v0328479, Lj0g3v0328549, Lj0g3v0328579, Lj0g3v0328679, Lj0g3v0328689, Lj0g3v0328749, Lj0g3v0328949, Lj0g3v0328999, Lj0g3v0329049, Lj0g3v0329139, Lj0g3v0329149, Lj0g3v0329219, Lj0g3v0329279, Lj0g3v0329309, Lj0g3v0329329, Lj0g3v0329409, Lj0g3v0329519, Lj0g3v0329639, Lj0g3v0329789,
Lj0g3v0329899, Lj0g3v0330019, Lj0g3v0330129, Lj0g3v0330159, Lj0g3v0330179, Lj0g3v0330189, Lj0g3v0330199, Lj0g3v0330309, Lj0g3v0330699, Lj0g3v0330799, Lj0g3v0330939, Lj0g3v0331059, Lj0g3v0331119, Lj0g3v0331349, Lj0g3v0331509, Lj0g3v0331599, Lj0g3v0331629, Lj0g3v0331709, Lj0g3v0331849, Lj0g3v0331859, Lj0g3v0331929, Lj0g3v0331939, Lj0g3v0332199, Lj0g3v0332689, Lj0g3v0332709,
Lj0g3v0332739, Lj0g3v0332769, Lj0g3v0332779, Lj0g3v0332809, Lj0g3v0332819, Lj0g3v0332829, Lj0g3v0332869, Lj0g3v0333019, Lj0g3v0333049, Lj0g3v0333319, Lj0g3v0333379, Lj0g3v0333469, Lj0g3v0333519, Lj0g3v0333529, Lj0g3v0333649, Lj0g3v0333739, Lj0g3v0333869, Lj0g3v0333979, Lj0g3v0334189, Lj0g3v0334199, Lj0g3v0334319, Lj0g3v0334429, Lj0g3v0334619, Lj0g3v0334629, Lj0g3v0334779,
Lj0g3v0334799, Lj0g3v0334869, Lj0g3v0334969, Lj0g3v0335019, Lj0g3v0335049, Lj0g3v0335079, Lj0g3v0335119, Lj0g3v0335219, Lj0g3v0335269, Lj0g3v0335359, Lj0g3v0335619, Lj0g3v0335629, Lj0g3v0335639, Lj0g3v0335789, Lj0g3v0335809, Lj0g3v0335819, Lj0g3v0335879, Lj0g3v0335999, Lj0g3v0336069, Lj0g3v0336249, Lj0g3v0336299, Lj0g3v0336379, Lj0g3v0336549, Lj0g3v0336839, Lj0g3v0336899,
Lj0g3v0337029, Lj0g3v0337039, Lj0g3v0337119, Lj0g3v0337129, Lj0g3v0337319, Lj0g3v0337479, Lj0g3v0337519, Lj0g3v0337529, Lj0g3v0337749, Lj0g3v0337959, Lj0g3v0338099, Lj0g3v0338459, Lj0g3v0338739, Lj0g3v0338949, Lj0g3v0338959, Lj0g3v0339159, Lj0g3v0339349, Lj0g3v0339499, Lj0g3v0339509, Lj0g3v0339629, Lj0g3v0339649, Lj0g3v0339719, Lj0g3v0339769, Lj0g3v0339859, Lj0g3v0339919,
Lj0g3v0340059, Lj0g3v0340089, Lj0g3v0340329, Lj0g3v0340369, Lj0g3v0340409, Lj0g3v0340459, Lj0g3v0340489, Lj0g3v0340539, Lj0g3v0341009, Lj0g3v0341049.3, Lj0g3v0341539, Lj0g3v0341799, Lj0g3v0341859, Lj0g3v0341979, Lj0g3v0342019, Lj0g3v0342039, Lj0g3v0342059, Lj0g3v0342329, Lj0g3v0342359, Lj0g3v0342489, Lj0g3v0342579, Lj0g3v0342819, Lj0g3v0342899, Lj0g3v0342969, Lj0g3v0343059,
Lj0g3v0343069, Lj0g3v0343179, Lj0g3v0343189, Lj0g3v0343289, Lj0g3v0343389, Lj0g3v0343449, Lj0g3v0343669, Lj0g3v0343959, Lj0g3v0344039, Lj0g3v0344059, Lj0g3v0344259, Lj0g3v0344419, Lj0g3v0344569, Lj0g3v0344689, Lj0g3v0344859, Lj0g3v0344869, Lj0g3v0345009, Lj0g3v0345169, Lj0g3v0345399, Lj0g3v0345499, Lj0g3v0345669, Lj0g3v0345799, Lj0g3v0345939, Lj0g3v0346169, Lj0g3v0346199,
Lj0g3v0346239, Lj0g3v0346299, Lj0g3v0346309, Lj0g3v0346459, Lj0g3v0346909, Lj0g3v0346919, Lj0g3v0347019, Lj0g3v0347169, Lj0g3v0347439, Lj0g3v0347519, Lj0g3v0347659, Lj0g3v0347779, Lj0g3v0347829, Lj0g3v0347839, Lj0g3v0347889, Lj0g3v0347899, Lj0g3v0347959, Lj0g3v0348059, Lj0g3v0348079, Lj0g3v0348249, Lj0g3v0348309, Lj0g3v0348429, Lj0g3v0348539, Lj0g3v0348549, Lj0g3v0348619,
Lj0g3v0348879, Lj0g3v0349339, Lj0g3v0349349, Lj0g3v0349419, Lj0g3v0349489, Lj0g3v0349639, Lj0g3v0349669, Lj0g3v0349689, Lj0g3v0349889, Lj0g3v0349949, Lj0g3v0350019, Lj0g3v0350279, Lj0g3v0350289, Lj0g3v0350699, Lj0g3v0350709, Lj0g3v0350989, Lj0g3v0351139, Lj0g3v0351169, Lj0g3v0351249, Lj0g3v0351369, Lj0g3v0351539, Lj0g3v0351589, Lj0g3v0351669, Lj0g3v0351709, Lj0g3v0351809,
Lj0g3v0351819, Lj0g3v0351979, Lj0g3v0352089, Lj0g3v0352119, Lj0g3v0352209, Lj0g3v0352569, Lj0g3v0352589, Lj0g3v0352609, Lj0g3v0352759, Lj0g3v0352769, Lj0g3v0352859, Lj0g3v0352999, Lj0g3v0353019, Lj0g3v0353189, Lj0g3v0353279, Lj0g3v0353499, Lj0g3v0353569, Lj0g3v0353689, Lj0g3v0353729, Lj0g3v0353879, Lj0g3v0353909, Lj0g3v0353969, Lj0g3v0354059, Lj0g3v0354099, Lj0g3v0354269,
Lj0g3v0354559, Lj0g3v0354629, Lj0g3v0354799, Lj0g3v0354879, Lj0g3v0355069, Lj0g3v0355509, Lj0g3v0355559, Lj0g3v0355649, Lj0g3v0355659, Lj0g3v0355669, Lj0g3v0355739, Lj0g3v0355819, Lj0g3v0355929, Lj0g3v0356079, Lj0g3v0356459, Lj0g3v0356719, Lj0g3v0356819, Lj0g3v0356859, Lj0g3v0356869, Lj0g3v0356989, Lj0g3v0357119, Lj0g3v0357209, Lj0g3v0357279, Lj0g3v0357289, Lj0g3v0357369,
Lj0g3v0357509, Lj0g3v0357619, Lj0g3v0357699, Lj0g3v0357729, Lj0g3v0357809, Lj0g3v0357889, Lj0g3v0357919, Lj0g3v0357929, Lj0g3v0357939, Lj0g3v0357949, Lj0g3v0357999, Lj0g3v0358009, Lj0g3v0358109, Lj0g3v0358149, Lj0g3v0358159, Lj0g3v0358409, Lj0g3v0359049, Lj0g3v0359139, Lj0g3v0359229, Lj0g3v0359239, Lj0g3v0359289, Lj0g3v0359399, Lj0g3v0359519, Lj0g3v0359719, Lj0g3v0359759,
Lj0g3v0359809, Lj0g3v0360019, Lj0g3v0360069, Lj0g3v0360089, Lj0g3v0360419, Lj0g3v0360819, Lj0g3v0361209, Lj0g3v0361429, Lj0g3v0361639, Lj0g3v0361979, Lj0g3v0362109, Lj0g3v0362159, Lj0g3v0362249, Lj0g3v0362449, Lj0g3v0362509, Lj0g3v0362579, Lj0g3v0362849, Lj0g3v0362869, Lj0g3v0362879, Lj0g3v0362909, Lj0g3v0362909.4, Lj0g3v0362909.5, Lj0g3v0362939, Lj0g3v0363059, Lj0g3v0363299,
Lj0g3v0363319, Lj0g3v0363339, Lj0g3v0363379, Lj0g3v0363499, Lj0g3v0363599, Lj0g3v0363679, Lj0g3v0363999, Lj0g3v0364009, Lj0g3v0364229, Lj0g3v0364279, Lj0g3v0364319, Lj1g3v0016640, Lj1g3v0094970, Lj1g3v0094980, Lj1g3v0095010, Lj1g3v0095040, Lj1g3v0095080, Lj1g3v0095090, Lj1g3v0095170, Lj1g3v0095180, Lj1g3v0096370, Lj1g3v0112700, Lj1g3v0128870, Lj1g3v0129600, Lj1g3v0162590,
Lj1g3v0261800, Lj1g3v0261810, Lj1g3v0261820, Lj1g3v0261900, Lj1g3v0265410, Lj1g3v0268620, Lj1g3v0295860, Lj1g3v0296920, Lj1g3v0318840, Lj1g3v0330940, Lj1g3v0364130, Lj1g3v0438940, Lj1g3v0672340, Lj1g3v0764430, Lj1g3v0775750, Lj1g3v0786170, Lj1g3v0808640, Lj1g3v1032210, Lj1g3v1090990, Lj1g3v1123970, Lj1g3v1134050, Lj1g3v1183580, Lj1g3v1207750, Lj1g3v1330380, Lj1g3v1354730,
Lj1g3v1355760, Lj1g3v1363440, Lj1g3v1386980, Lj1g3v1388160, Lj1g3v1582540, Lj1g3v1585820, Lj1g3v1648780, Lj1g3v1651330, Lj1g3v1733460, Lj1g3v1755650, Lj1g3v1785810, Lj1g3v1816600, Lj1g3v1816610, Lj1g3v1912870, Lj1g3v1930230, Lj1g3v2036560, Lj1g3v2052990, Lj1g3v2063200, Lj1g3v2071040, Lj1g3v2096210, Lj1g3v2125960, Lj1g3v2139650, Lj1g3v2139660, Lj1g3v2140900, Lj1g3v2143310,
Lj1g3v2251620, Lj1g3v2429780, Lj1g3v2448120, Lj1g3v2556380, Lj1g3v2809190, Lj1g3v2809310, Lj1g3v2809490, Lj1g3v2894980, Lj1g3v2979260, Lj1g3v3021090, Lj1g3v3076180, Lj1g3v3218010, Lj1g3v3218120, Lj1g3v3329000, Lj1g3v3330570, Lj1g3v3330620, Lj1g3v3330640, Lj1g3v3330650, Lj1g3v3354490, Lj1g3v3386950, Lj1g3v3389010, Lj1g3v3404500, Lj1g3v3443790, Lj1g3v3552710, Lj1g3v3552720,
Lj1g3v3592770, Lj1g3v3608310, Lj1g3v3642070, Lj1g3v3716340, Lj1g3v3768350, Lj1g3v3833830, Lj1g3v3833840, Lj1g3v3833850, Lj1g3v3835410, Lj1g3v3835520, Lj1g3v3858540, Lj1g3v3892430, Lj1g3v3902910, Lj1g3v3932480, Lj1g3v3979410, Lj1g3v4047260, Lj1g3v4048440, Lj1g3v4202360, Lj1g3v4407580, Lj1g3v4446650, Lj1g3v4554560, Lj1g3v4554570, Lj1g3v4578560, Lj1g3v4692910, Lj1g3v4714110,
Lj1g3v4714120, Lj1g3v4730380, Lj1g3v4742460, Lj1g3v4753020, Lj1g3v4753030, Lj1g3v4753050, Lj1g3v4753060, Lj1g3v4864240, Lj1g3v4916320, Lj1g3v4916380, Lj1g3v4918610, Lj1g3v4955400, Lj1g3v4957680, Lj1g3v4959940, Lj1g3v4998460, Lj1g3v5021220, Lj1g3v5034930, Lj1g3v5035060, Lj1g3v5058310, Lj2g3v0344990, Lj2g3v0345000, Lj2g3v0345020, Lj2g3v0345060, Lj2g3v0415210, Lj2g3v0435420,
Lj2g3v0435600, Lj2g3v0473860, Lj2g3v0509080, Lj2g3v0533660, Lj2g3v0533670, Lj2g3v0534710, Lj2g3v0621490, Lj2g3v0621600, Lj2g3v0632120, Lj2g3v0636050, Lj2g3v0661380, Lj2g3v0661570, Lj2g3v0677960, Lj2g3v0690230, Lj2g3v0690300, Lj2g3v0690310, Lj2g3v0724260, Lj2g3v0743190, Lj2g3v0776800, Lj2g3v0776990, Lj2g3v0777000, Lj2g3v0777260, Lj2g3v0795740, Lj2g3v0795750, Lj2g3v0914260,
Lj2g3v1069200, Lj2g3v1106450, Lj2g3v1242390, Lj2g3v1278970, Lj2g3v1436860, Lj2g3v1436870, Lj2g3v1437110, Lj2g3v1468390, Lj2g3v1485060, Lj2g3v1510890, Lj2g3v1550520, Lj2g3v1560850, Lj2g3v1612050, Lj2g3v1612070, Lj2g3v1645520, Lj2g3v1646570, Lj2g3v1646620, Lj2g3v1695340, Lj2g3v1728900, Lj2g3v1728910, Lj2g3v1731280, Lj2g3v1758490, Lj2g3v1816230, Lj2g3v1816240, Lj2g3v1877680,
Lj2g3v1877700, Lj2g3v1890950, Lj2g3v1903410, Lj2g3v1966140, Lj2g3v1967160, Lj2g3v1988750, Lj2g3v1988760, Lj2g3v2001360, Lj2g3v2001950, Lj2g3v2001960, Lj2g3v2002360, Lj2g3v2016220, Lj2g3v2016240, Lj2g3v2087770, Lj2g3v2088420, Lj2g3v2089770, Lj2g3v2124910, Lj2g3v2125490, Lj2g3v2171700, Lj2g3v2183240, Lj2g3v2276500, Lj2g3v2339470, Lj2g3v2537560, Lj2g3v2647220, Lj2g3v2647230,
Lj2g3v2704420, Lj2g3v2771280, Lj2g3v2877220, Lj2g3v2947490, Lj2g3v2971700, Lj2g3v3034060, Lj2g3v3034070, Lj2g3v3071920, Lj2g3v3072930, Lj2g3v3072940, Lj2g3v3121030, Lj2g3v3209620, Lj2g3v3224520, Lj2g3v3302440, Lj2g3v3303510, Lj2g3v3314550, Lj2g3v3314560, Lj2g3v3339180, Lj2g3v3339190, Lj2g3v3339340, Lj3g3v0017520, Lj3g3v0030700, Lj3g3v0030810, Lj3g3v0064480, Lj3g3v0105890,
Lj3g3v0201890, Lj3g3v0201900, Lj3g3v0211950, Lj3g3v0273620, Lj3g3v0290430, Lj3g3v0307990, Lj3g3v0336720, Lj3g3v0338900, Lj3g3v0420560, Lj3g3v0427300, Lj3g3v0460930, Lj3g3v0460950, Lj3g3v0549690, Lj3g3v0581170, Lj3g3v0614800, Lj3g3v0766040, Lj3g3v0895900, Lj3g3v0895910, Lj3g3v0917070, Lj3g3v0937700, Lj3g3v0938040, Lj3g3v0950480, Lj3g3v0950900, Lj3g3v0965920, Lj3g3v1059130,
Lj3g3v1063700, Lj3g3v1101630, Lj3g3v1113010, Lj3g3v1114700, Lj3g3v1238820, Lj3g3v1238860, Lj3g3v1295710, Lj3g3v1295870, Lj3g3v1297260, Lj3g3v1339080, Lj3g3v1602730, Lj3g3v1631570, Lj3g3v1680470, Lj3g3v1729000, Lj3g3v1866040, Lj3g3v1953400, Lj3g3v2185890, Lj3g3v2200270, Lj3g3v2309930, Lj3g3v2309950, Lj3g3v2309960, Lj3g3v2309970, Lj3g3v2330890, Lj3g3v2340930, Lj3g3v2340940,
Lj3g3v2340960, Lj3g3v2341000, Lj3g3v2453370, Lj3g3v2484080, Lj3g3v2575570, Lj3g3v2576830, Lj3g3v2718820, Lj3g3v2722640, Lj3g3v2734980, Lj3g3v2736240, Lj3g3v2807990, Lj3g3v2809240, Lj3g3v2809250, Lj3g3v2888350, Lj3g3v2902980, Lj3g3v2905160, Lj3g3v2906190, Lj3g3v2908360, Lj3g3v2908390, Lj3g3v2959700, Lj3g3v3056700, Lj3g3v3056800, Lj3g3v3079200, Lj3g3v3085510, Lj3g3v3235390,
Lj3g3v3235400, Lj3g3v3237860, Lj3g3v3237870, Lj3g3v3337620, Lj3g3v3337700, Lj3g3v3386840, Lj3g3v3513500, Lj3g3v3527060, Lj3g3v3527240, Lj3g3v3527340, Lj3g3v3553980, Lj3g3v3639640, Lj3g3v3678800, Lj4g3v0071010, Lj4g3v0071030, Lj4g3v0072250, Lj4g3v0072260, Lj4g3v0072280, Lj4g3v0072300, Lj4g3v0072320, Lj4g3v0072330, Lj4g3v0109440, Lj4g3v0133530, Lj4g3v0211250, Lj4g3v0213360,
Lj4g3v0213390, Lj4g3v0213420, Lj4g3v0213440, Lj4g3v0213480, Lj4g3v0213500, Lj4g3v0213510, Lj4g3v0254360, Lj4g3v0331600, Lj4g3v0343360, Lj4g3v0451040, Lj4g3v0451050, Lj4g3v0473360, Lj4g3v0473750, Lj4g3v0473780, Lj4g3v0473790, Lj4g3v0484170, Lj4g3v0484200, Lj4g3v0484210, Lj4g3v0586770, Lj4g3v0654220, Lj4g3v0654250, Lj4g3v0654260, Lj4g3v0654490, Lj4g3v0684220, Lj4g3v0768550,
Lj4g3v0816850, Lj4g3v0853330, Lj4g3v0866430, Lj4g3v0867540, Lj4g3v0867550, Lj4g3v0879050, Lj4g3v0879130, Lj4g3v0879150, Lj4g3v0985720, Lj4g3v0986760, Lj4g3v0987830, Lj4g3v1155580, Lj4g3v1273630, Lj4g3v1273640, Lj4g3v1273690, Lj4g3v1314950, Lj4g3v1314960, Lj4g3v1319010, Lj4g3v1319240, Lj4g3v1319260, Lj4g3v1330880, Lj4g3v1330920, Lj4g3v1331020, Lj4g3v1331150, Lj4g3v1331350,
Lj4g3v1331560, Lj4g3v1331590, Lj4g3v1331600, Lj4g3v1332640, Lj4g3v1332650, Lj4g3v1332660, Lj4g3v1332890, Lj4g3v1332910, Lj4g3v1376880, Lj4g3v1440920, Lj4g3v1560470, Lj4g3v1597070, Lj4g3v1635380, Lj4g3v1635390, Lj4g3v1635450, Lj4g3v1660960, Lj4g3v1788170, Lj4g3v1845690, Lj4g3v1983220, Lj4g3v1983350, Lj4g3v1983540, Lj4g3v2020470, Lj4g3v2093720, Lj4g3v2094910, Lj4g3v2095020,
Lj4g3v2096040, Lj4g3v2107210, Lj4g3v2139350, Lj4g3v2139380, Lj4g3v2139390, Lj4g3v2192540, Lj4g3v2253630, Lj4g3v2337960, Lj4g3v2348000, Lj4g3v2378430, Lj4g3v2400980, Lj4g3v2526040, Lj4g3v2573580, Lj4g3v2575020, Lj4g3v2578240, Lj4g3v2580370, Lj4g3v2629900, Lj4g3v2655240, Lj4g3v2692070, Lj4g3v2692350, Lj4g3v2692470, Lj4g3v2716940, Lj4g3v2730330, Lj4g3v2730350, Lj4g3v2731570.2,
Lj4g3v2742870, Lj4g3v2916480, Lj4g3v3018410, Lj4g3v3019490, Lj4g3v3099310, Lj4g3v3110660, Lj4g3v3111700, Lj4g3v3113420, Lj4g3v3113520, Lj4g3v3113530, Lj4g3v3114060, Lj4g3v3114360, Lj4g3v3114410, Lj4g3v3114470, Lj4g3v3114720, Lj4g3v3114870, Lj4g3v3115030, Lj4g3v3115040, Lj5g3v0013190, Lj5g3v0089470, Lj5g3v0089490, Lj5g3v0110920, Lj5g3v0110930, Lj5g3v0196960, Lj5g3v0279060,
Lj5g3v0308970, Lj5g3v0309000, Lj5g3v0309010, Lj5g3v0444870, Lj5g3v0473560, Lj5g3v0528870, Lj5g3v0529080, Lj5g3v0540100, Lj5g3v0575460, Lj5g3v0614610, Lj5g3v0614620, Lj5g3v0616350, Lj5g3v0642690, Lj5g3v0642700, Lj5g3v0642730, Lj5g3v0642740, Lj5g3v0642840, Lj5g3v0706550, Lj5g3v0724630, Lj5g3v0769570, Lj5g3v0845680, Lj5g3v0855750, Lj5g3v0855760, Lj5g3v0855780, Lj5g3v0855790,
Lj5g3v0890610, Lj5g3v0942000, Lj5g3v0998690, Lj5g3v1014570, Lj5g3v1014910, Lj5g3v1097080, Lj5g3v1174600, Lj5g3v1207810, Lj5g3v1353020, Lj5g3v1402640, Lj5g3v1453360, Lj5g3v1463450, Lj5g3v1530070, Lj5g3v1602280, Lj5g3v1605680, Lj5g3v1631040, Lj5g3v1699040, Lj5g3v1699410, Lj5g3v1793540, Lj5g3v1793650, Lj5g3v1811770, Lj5g3v1864520, Lj5g3v1872980, Lj5g3v1927350, Lj5g3v1958050,
Lj5g3v1976460, Lj5g3v2027130, Lj5g3v2045340, Lj5g3v2045470, Lj5g3v2060740, Lj5g3v2179810, Lj5g3v2179820, Lj5g3v2183640, Lj5g3v2246110, Lj5g3v2258500, Lj5g3v2288970, Lj5g3v2292630, Lj6g3v0057890, Lj6g3v0084320, Lj6g3v0216970, Lj6g3v0484060, Lj6g3v0522780, Lj6g3v0597010, Lj6g3v0753130, Lj6g3v0753150, Lj6g3v0753160, Lj6g3v0758870, Lj6g3v0758880, Lj6g3v0762470, Lj6g3v0819100,
Lj6g3v0925890, Lj6g3v0933500, Lj6g3v0962610, Lj6g3v1018480, Lj6g3v1078170, Lj6g3v1088790, Lj6g3v1088810, Lj6g3v1239590, Lj6g3v1302890, Lj6g3v1302900, Lj6g3v1302940, Lj6g3v1302970, Lj6g3v1302990, Lj6g3v1318460, Lj6g3v1318490, Lj6g3v1318500, Lj6g3v1329780, Lj6g3v1415830, Lj6g3v1443340, Lj6g3v1443360, Lj6g3v1491470, Lj6g3v1538130, Lj6g3v1618240, Lj6g3v1691050, Lj6g3v1691200,
Lj6g3v1692960, Lj6g3v1692980, Lj6g3v1693300, Lj6g3v1693310, Lj6g3v1693330, Lj6g3v1693350, Lj6g3v1693370, Lj6g3v1693380, Lj6g3v1709510, Lj6g3v1742760, Lj6g3v1826370, Lj6g3v1885540, Lj6g3v1934010, Lj6g3v1955280, Lj6g3v1966830, Lj6g3v1984640, Lj6g3v2192070, Ljchlorog3v0000980, Ljchlorog3v0001100, Ljchlorog3v0001290, Ljchlorog3v0005220, Ljchlorog3v0005230, Ljchlorog3v0005880, Ljchlorog3v0010940, Ljchlorog3v0010990,
Ljchlorog3v0011040, Ljchlorog3v0011300, Ljchlorog3v0011400, Ljchlorog3v0011520, Ljchlorog3v0011600, Ljchlorog3v0013130, Ljchlorog3v0013180, Ljchlorog3v0013200, Ljchlorog3v0013470, Ljchlorog3v0013490, Ljchlorog3v0013540, Ljchlorog3v0015030, Ljchlorog3v0015050, Ljchlorog3v0015170, Ljchlorog3v0015210, Ljchlorog3v0015240, Ljchlorog3v0015440, Ljchlorog3v0015890, Ljchlorog3v0016020, Ljchlorog3v0016130, Ljmitog3v0000120, Ljmitog3v0000580, Ljmitog3v0000680, Ljmitog3v0000750
